Organism: Phyllostachys edulis
Source: MapMan bin assignment (PLAZA 5.0)

PP1-class (13):
PH02Gene21746, PH02Gene16405, PH02Gene21290, PH02Gene25301, PH02Gene12689, PH02Gene15318, PH02Gene10930, PH02Gene05911, PH02Gene19036, PH02Gene03507, PH02Gene41702, PH02Gene17236, PH02Gene00216

PP2A-class complexes (49):
PH02Gene01416, PH02Gene03246, PH02Gene04755, PH02Gene05080, PH02Gene05342, PH02Gene06106, PH02Gene08357, PH02Gene08856, PH02Gene09045, PH02Gene11324, PH02Gene12331, PH02Gene15686, PH02Gene15783, PH02Gene16154, PH02Gene16723, PH02Gene18409, PH02Gene18689, PH02Gene18741, PH02Gene19440, PH02Gene20752, PH02Gene23056, PH02Gene26675, PH02Gene27867, PH02Gene30109, PH02Gene30497,
PH02Gene30646, PH02Gene32517, PH02Gene32853, PH02Gene33692, PH02Gene34709, PH02Gene34853, PH02Gene35474, PH02Gene35553, PH02Gene37122, PH02Gene37161, PH02Gene38544, PH02Gene38976, PH02Gene40662, PH02Gene42204, PH02Gene43038, PH02Gene43614, PH02Gene44208, PH02Gene44293, PH02Gene44918, PH02Gene45111, PH02Gene49177, PH02Gene49898, PH02Gene50650, PH02Gene51316

PP4-class complex (8):
PH02Gene25317, PH02Gene26350, PH02Gene28024, PH02Gene32980, PH02Gene35372, PH02Gene45881, PH02Gene45989, PH02Gene47612

PP5-class (3):
PH02Gene42052, PH02Gene08233, PH02Gene42826

PP6-class (2):
PH02Gene06590, PH02Gene45297

PP7-class (1):
PH02Gene25181

PPKL-class (6):
PH02Gene40495, PH02Gene07577, PH02Gene21499, PH02Gene33039, PH02Gene17388, PH02Gene42056

Shewanella-like (3):
PH02Gene06945, PH02Gene09502, PH02Gene40999

MapMan bin: Protein modification > phosphorylation > protein serine/threonine phosphatase superfamily > PPP Fe-Zn-dependent phosphatase families
Identifier: 18.4.25.1
Parent bin: Protein modification > phosphorylation > protein serine/threonine phosphatase superfamily
Child terms with annotated genes: Protein modification > phosphorylation > protein serine/threonine phosphatase superfamily > PPP Fe-Zn-dependent phosphatase families > PP1-class phosphatase (13); Protein modification > phosphorylation > protein serine/threonine phosphatase superfamily > PPP Fe-Zn-dependent phosphatase families > PP2A-class  phosphatase complexes (49); Protein modification > phosphorylation > protein serine/threonine phosphatase superfamily > PPP Fe-Zn-dependent phosphatase families > PP4-class phosphatase complex (8); Protein modification > phosphorylation > protein serine/threonine phosphatase superfamily > PPP Fe-Zn-dependent phosphatase families > PP5-class phosphatase (3); Protein modification > phosphorylation > protein serine/threonine phosphatase superfamily > PPP Fe-Zn-dependent phosphatase families > PP6-class phosphatase (2); Protein modification > phosphorylation > protein serine/threonine phosphatase superfamily > PPP Fe-Zn-dependent phosphatase families > PP7-class phosphatase (1); Protein modification > phosphorylation > protein serine/threonine phosphatase superfamily > PPP Fe-Zn-dependent phosphatase families > PPKL-class phosphatase (BSU/BSL) (6); Protein modification > phosphorylation > protein serine/threonine phosphatase superfamily > PPP Fe-Zn-dependent phosphatase families > Shewanella-like phosphatase (SLP) (3)
